Organism: Amborella trichopoda
Source: MapMan bin assignment (PLAZA 5.0)

Genes assigned to this bin (1):
- ATR0149G010

MapMan bin: Chromatin organisation > post-translational histone modification > histone lysine methylation > AOD group histone demethylase activities > lysine-specific demethylase (LDL3)
Identifier: 12.3.3.7.2
Parent bin: Chromatin organisation > post-translational histone modification > histone lysine methylation > AOD group histone demethylase activities
